Reactions with no subsystem in Lactobacillus fructivorans ATCC 27394
Subsystem of EMBL GEMs Lactobacillus fructivorans ATCC 27394, a genome-scale metabolic model of Lactobacillus fructivorans ATCC 27394. It holds 11 reactions and 6 genes.

1. Cystathionine b synthase
   L-Homocysteine + L-Serine -> H2O + L Cystathionine  (cytosol)

2. Cystathionine g lyase
   H2O + L Cystathionine -> 2-Oxobutanoate + L-Cysteine + Ammonium  (cytosol)
   Genes: WP_056998214.1

3. Biomass reaction
   0.000215957 10-Formyltetrahydrofolate + 0.497466 L-Alanine + 0.000215957 S-Adenosyl-L-methionine + 0.286451 L-Arginine + 0.233442 L-Asparagine + 0.233442 L-Aspartate + 52.4155 ATP + 0.00504062 Calcium + 0.00504062 Chloride + 0.000557809 CoA + 9.68419e-05 Co2+ + 0.129292 CTP + 0.000686609 Cu2+ + 0.0886878 L-Cysteine + 0.0253397 DATP + 0.0261638 DCTP + 0.0261638 DGTP + 0.0253397 DTTP + 0.000215957 FAD + 0.00650293 Fe2+ + 0.00756142 Fe3+ + 0.254849 L-Glutamine + 0.254849 L-Glutamate + 0.59329 Glycine + 0.208303 GTP + 47.0666 H2O + 0.0917461 L-Histidine + 0.281354 L-Isoleucine + 0.189029 Potassium + 0.436303 L-Leucine + 0.332324 L-Lysine + 0.148832 L-Methionine + 0.00840103 Magnesium + 0.000215957 5,10-Methylenetetrahydrofolate + 0.000669178 Mn2+ + 9.68419e-05 Menaquinol 8 + 0.00177318 NAD+ + 0.000432883 NADP+ + 0.179414 L-Phenylalanine + 0.214074 L-Proline + 0.000215957 Pyridoxal 5'-phosphate + 0.000215957 Riboflavin + 0.208977 L-Serine + 0.004201 Sulfate + 0.000215957 5,6,7,8-Tetrahydrofolate + 0.000215957 Thiamine diphosphate + 0.245675 L-Threonine + 0.0550478 L-Tryptophan + 0.133541 L-Tyrosine + 0.0968419 Undecaprenyl-diphospho-N-acetylmuramoyl-(N-acetylglucosamine)-L-ala-D-glu-meso-2,6-diaminopimeloyl-D-ala-D-ala + 0.139553 UTP + 0.409798 L-Valine + 0.000330231 Zinc -> 52.2462 ADP + 52.2462 H+ + 52.242 Phosphate + 0.749462 Diphosphate  (cytosol)

4. 3 hydroxyacyl CoA dehydratase  3 hydroxydodecanoyl CoA
   (S)-3-Hydroxydodecanoyl-CoA <-> H2O + Trans Dodec 2 enoyl CoA  (cytosol)

5. 3 hydroxyacyl CoA dehydrogenase  acetoacetyl CoA
   Acetoacetyl-CoA + H+ + NADH <-> NAD+ + S 3 Hydroxybutyryl CoA  (cytosol)
   Genes: LfDm3_RS04265

6. 3 hydroxyacyl CoA dehydratase  3 hydroxybutanoyl CoA
   S 3 Hydroxybutyryl CoA <-> Crotonoyl-CoA + H2O  (cytosol)

7. 3-ketoacyl-CoA thiolase, EC 2.3.1.9
   3-Oxodecanoyl-CoA + CoA -> Acetyl-CoA + Octanoyl-CoA (n-C8:0CoA)  (cytosol)

8. Hydroxymethylglutaryl CoA synthase (ir), EC 2.3.3.10
   Acetoacetyl-CoA + Acetyl-CoA + H2O -> CoA + H+ + Hydroxymethylglutaryl CoA  (cytosol)
   Genes: WP_010021300.1

9. Hydroxymethylglutaryl CoA reductase (ir), EC 1.1.1.34
   2 H+ + 2 NADPH + Hydroxymethylglutaryl CoA -> CoA + 2 NADP+ + R Mevalonate  (cytosol)
   Genes: WP_010022867.1

10. Nicotinate phosphoribosyltransferase
   Nicotinate D-ribonucleotide + Diphosphate <-> H+ + Nicotinate + 5-Phospho-alpha-D-ribose 1-diphosphate  (cytosol)
   Genes: WP_010021748.1

11. Phosphoglycerate mutase, EC 5.4.2.12
   3-Phospho-D-glycerate <-> D-Glycerate 2-phosphate  (cytosol)
   Genes: WP_010022459.1